Acetyl-CoA biosynthesis in Leucocoprinus leucothites

Class: Metabolic intermediate biosynthesis. Proteins placed by automatic annotation (unreviewed entries).

Sub-pathway: acetyl-CoA from acetate
Step 1 of 2: acetate kinase (EC 2.7.2.1). Genes: D9756_003217 (A0A8H5LJK8)
  acetate + ATP = acetyl phosphate + ADP [RHEA:11352]
